Pyrimidine salvage in Vibrio anguillarum M3

Genome GCF_000462975.1 (Gammaproteobacteria); 8 of 11 orthologous groups present.

- Cdd, Cytidine deaminase (COG0295; EC 3.5.4.5): N175_RS06850 (WP_013856628.1, 295 aa)
  (1) cytidine + H2O + H(+) = uridine + NH4(+). (2) 2'-deoxycytidine + H2O + H(+) = 2'-deoxyuridine + NH4(+)
- Upp, Uracil phosphoribosyltransferase (COG0035; EC 2.4.2.9): N175_RS04690 (WP_026027908.1, 208 aa)
  UMP + diphosphate = 5-phospho-alpha-D-ribose 1-diphosphate + uracil
- Udk, Uridine kinase (COG0572; EC 2.7.1.48): N175_RS10055 (WP_010320672.1, 213 aa)
  (1) uridine + ATP = UMP + ADP + H(+). (2) cytidine + ATP = CMP + ADP + H(+)
- DeoA, Thymidine phosphorylase (COG0213; EC 2.4.2.4): N175_RS04115 (WP_013856125.1, 453 aa)
  thymidine + phosphate = 2-deoxy-alpha-D-ribose 1-phosphate + thymine
- NrdB, Ribonucleotide reductase beta subunit (COG0208; EC 1.17.4.1): N175_RS08760 (WP_010318364.1, 377 aa)
  a 2'-deoxyribonucleoside 5'-diphosphate + [thioredoxin]-disulfide + H2O = a ribonucleoside 5'-diphosphate + [thioredoxin]-dithiol
- NrdA, Ribonucleotide reductase alpha subunit (COG0209; EC 1.17.4.1): N175_RS08755 (WP_017046168.1, 760 aa)
  a 2'-deoxyribonucleoside 5'-diphosphate + [thioredoxin]-disulfide + H2O = a ribonucleoside 5'-diphosphate + [thioredoxin]-dithiol
- Tdk, Thymidine kinase (COG1435; EC 2.7.1.21): N175_RS09060 (WP_026028832.1, 192 aa)
  thymidine + ATP = dTMP + ADP + H(+)
- Udp, Uridine phosphorylase (COG2820; EC 2.4.2.3): N175_RS10075 (WP_010320675.1, 252 aa)
  uridine + phosphate = alpha-D-ribose 1-phosphate + uracil
Not found in this genome: SsnA (COG0402), PyrR (COG2065), URH1 (COG1957)
